A KEGG organism pathway
Organism: Thiobacillus denitrificans (Prokaryotes > Bacteria > Betaproteobacteria > Thiobacillus)
The steps and any description are KEGG's general ones. This genome's genes are matched to them by orthology.

## Reaction sequence 1
(1) D-Glucose 1-phosphate => dTDP-glucose. dTTP + D-Glucose 1-phosphate <=> Diphosphate + dTDP-glucose (R02328, EC 2.7.7.24). Catalysed by glucose-1-phosphate thymidylyltransferase: Tbd_1779.
(2) dTDP-glucose => dTDP-4-oxo-6-deoxy-D-glucose. dTDP-glucose <=> dTDP-4-oxo-6-deoxy-D-glucose + H2O (R06513, EC 4.2.1.46). Catalysed by dTDP-glucose 4,6-dehydratase: Tbd_1780.
(3) dTDP-4-oxo-6-deoxy-D-glucose <=> dTDP-4-dehydro-beta-L-rhamnose (R06514, EC 5.1.3.13). Catalysed by dTDP-4-dehydrorhamnose 3,5-epimerase: Tbd_1778.
(4) dTDP-4-dehydro-beta-L-rhamnose => dTDP-L-rhamnose. dTDP-L-rhamnose + NADP+ <=> dTDP-4-dehydro-beta-L-rhamnose + NADPH + H+ (R02777, EC 1.1.1.133). Catalysed by dTDP-4-dehydrorhamnose reductase: Tbd_1777.

## Further reactions
* D-Glucose 1-phosphate <=> D-Glucose 6-phosphate (R08639, EC 5.4.2.2). Catalysed by phosphomannomutase / phosphoglucomutase: Tbd_2138.
* 1D-myo-Inositol 3-phosphate => myo-Inositol. 1D-myo-Inositol 3-phosphate + H2O <=> myo-Inositol + Orthophosphate (R01187, EC 3.1.3.25). Catalysed by myo-inositol-1(or 4)-monophosphatase: Tbd_0158, Tbd_1160.
* D-Glucose => D-Glucose 6-phosphate. ATP + D-Glucose <=> ADP + D-Glucose 6-phosphate (R00299, EC 2.7.1.2). Catalysed by glucokinase: Tbd_2062.

The pathway described above: Streptomycin biosynthesis - Thiobacillus denitrificans
KEGG pathway tbd00521
Class: Metabolism > Biosynthesis of other secondary metabolites

Streptomycin is an aminocyclitol-aminoglycoside antibiotic produced by Streptomyces griseus. Streptomycin consists of aminocyclitol (streptidine), 6-deoxyhexose (streptose), and N-methyl-L-glucosamine moieties, which are formed by independent biosynthetic pathways. All of the moieties are derived from D-glucose. The streptidine moiety is synthesized via myo-inositol, which is then oxidized at C-1 and transaminated to give scyllo-inosamine. After phosphorylation, the compound is transamidinated by arginine. The same procedure is repeated at the C-3 position. The streptose moiety is made from D-glucose via a dTDP-glucose pathway. The exact biosynthetic route for the N-methyl-L-glucosamine moiety is unknown, though the biosynthetic gene cluster have been proposed.

## Modules complete in this genome
* dTDP-L-Rha biosynthesis, Glc-1P => dTDP-L-Rha (M00793)
